Organism: Methanospirillum stamsii. Proteins placed by automatic annotation (unreviewed entries).

Sub-pathway: L-histidine from 5-phospho-alpha-D-ribose 1-diphosphate
Step 1 of 9: ATP phosphoribosyltransferase (EC 2.4.2.17). Genes: hisG (DLD82_05730, A0A2V2NIX7)
  1-(5-phospho-beta-D-ribosyl)-ATP + diphosphate = 5-phospho-alpha-D-ribose 1-diphosphate + ATP [RHEA:18473]
Step 2 of 9: phosphoribosyl-ATP diphosphatase (EC 3.6.1.31). Genes: hisE (DLD82_07120, A0A2V2NF12)
  1-(5-phospho-beta-D-ribosyl)-ATP + H2O = 1-(5-phospho-beta-D-ribosyl)-5'-AMP + diphosphate + H(+) [RHEA:22828]
Step 3 of 9: phosphoribosyl-AMP cyclohydrolase (EC 3.5.4.19). Genes: hisI (DLD82_03220, A0A2V2NGU4)
  1-(5-phospho-beta-D-ribosyl)-5'-AMP + H2O = 1-(5-phospho-beta-D-ribosyl)-5-[(5-phospho-beta-D-ribosylamino)methylideneamino]imidazole-4-carboxamide [RHEA:20049]
Step 4 of 9: 1-(5-phosphoribosyl)-5-[(5-phosphoribosylamino)methylideneamino]imidazole-4-carboxamide isomerase (EC 5.3.1.16). Genes: hisA (DLD82_05725, A0A2V2N5D5)
  1-(5-phospho-beta-D-ribosyl)-5-[(5-phospho-beta-D-ribosylamino)methylideneamino]imidazole-4-carboxamide = 5-[(5-phospho-1-deoxy-D-ribulos-1-ylimino)methylamino]-1-(5-phospho-beta-D-ribosyl)imidazole-4-carboxamide [RHEA:15469]
Step 5 of 9: imidazole glycerol-phosphate synthase (EC 4.3.2.10). Genes: DLD82_16440 (A0A2V2N3Q3), hisF (DLD82_05910, A0A2V2NFZ7)
  5-[(5-phospho-1-deoxy-D-ribulos-1-ylimino)methylamino]-1-(5-phospho-beta-D-ribosyl)imidazole-4-carboxamide + L-glutamine = D-erythro-1-(imidazol-4-yl)glycerol 3-phosphate + 5-amino-1-(5-phospho-beta-D-ribosyl)imidazole-4-carboxamide + L-glutamate + H(+) [RHEA:24793]
Step 5 of 9: imidazole glycerol-phosphate synthase (EC 4.3.2.10); glutaminase (EC 3.5.1.2). Genes: hisH (DLD82_16435, A0A2V2MUW9), hisH (DLD82_04350, A0A2V2NJ66)
  5-[(5-phospho-1-deoxy-D-ribulos-1-ylimino)methylamino]-1-(5-phospho-beta-D-ribosyl)imidazole-4-carboxamide + L-glutamine = D-erythro-1-(imidazol-4-yl)glycerol 3-phosphate + 5-amino-1-(5-phospho-beta-D-ribosyl)imidazole-4-carboxamide + L-glutamate + H(+) [RHEA:24793]
  L-glutamine + H2O = L-glutamate + NH4(+) [RHEA:15889]
Step 6 of 9: imidazoleglycerol-phosphate dehydratase (EC 4.2.1.19). Genes: hisB (DLD82_05720, A0A2V2NI50)
  D-erythro-1-(imidazol-4-yl)glycerol 3-phosphate = 3-(imidazol-4-yl)-2-oxopropyl phosphate + H2O [RHEA:11040]
Step 7 of 9: histidinol-phosphate transaminase (EC 2.6.1.9). Genes: hisC (DLD82_06180, A0A2V2NC32)
  L-histidinol phosphate + 2-oxoglutarate = 3-(imidazol-4-yl)-2-oxopropyl phosphate + L-glutamate [RHEA:23744]
Step 9 of 9: histidinol dehydrogenase (EC 1.1.1.23). Genes: hisD (DLD82_06140, A0A2V2NFM0)
  L-histidinol + 2 NAD(+) + H2O = L-histidine + 2 NADH + 3 H(+) [RHEA:20641]

Pathway: L-histidine biosynthesis (amino-acid biosynthesis) in Methanospirillum stamsii.
